Organism: Ananas comosus
Source: MapMan bin assignment (PLAZA 5.0)

Genes assigned to this bin (2):
- Aco005772
- Aco009932

MapMan bin: Protein biosynthesis > ribosome biogenesis > small ribosomal subunit (SSU) > SSU proteome > component RPS30
Identifier: 17.1.3.1.32
Parent bin: Protein biosynthesis > ribosome biogenesis > small ribosomal subunit (SSU) > SSU proteome
